Lipoprotein biosynthesis (signal peptide cleavage) in Vagococcus acidifermentans

Class: Protein modification. Proteins placed by automatic annotation (unreviewed entries).

Other members. Genes: lspA (CBF27_13375, A0A430ALU2)
